Organism: Malus domestica
Source: MapMan bin assignment (PLAZA 5.0)

Genes assigned to this bin (3):
- MD13G1035000
- MD07G1141900
- MD16G1036900

MapMan bin: RNA biosynthesis > RNA polymerase II-dependent transcription > transcription elongation > ELONGATOR transcription elongation complex > component ELP2
Identifier: 15.3.5.2.2
Parent bin: RNA biosynthesis > RNA polymerase II-dependent transcription > transcription elongation > ELONGATOR transcription elongation complex
